# Secondary metabolism > terpenoids > carotenoid biosynthesis > apocarotenoids > class-CCD1 carotenoid cleavage dioxygenase

Organism: Sorghum bicolor
Source: MapMan bin assignment (PLAZA 5.0)

Genes assigned to this bin (1):
- LOC8080590 (carotenoid 9,10(9',10')-cleavage dioxygenase)

Identifier: 9.1.6.3.1
Parent bin: Secondary metabolism > terpenoids > carotenoid biosynthesis > apocarotenoids
